A KEGG organism pathway
Organism: Aureliella helgolandensis (Prokaryotes > Bacteria > Planctomycetota > Aureliella)
Derived from the reference map by orthology, which does not show that the pathway is active here.

Reactions
- UDP-N-acetyl-3-(1-carboxyvinyl)-D-glucosamine => UDP-N-acetylmuramate. UDP-N-acetylmuramate + NAD+ <=> UDP-N-acetyl-3-(1-carboxyvinyl)-D-glucosamine + NADH + H+ (R03191, EC 1.3.1.98). Catalysed by UDP-N-acetylmuramate dehydrogenase: murB (Q31a_25510).
- UDP-N-acetylmuramoyl-L-alanyl-D-glutamate => UDP-N-acetylmuramoyl-L-alanyl-gamma-D-glutamyl-meso-2,6-diaminopimelate. ATP + UDP-N-acetylmuramoyl-L-alanyl-D-glutamate + meso-2,6-Diaminoheptanedioate <=> ADP + Orthophosphate + UDP-N-acetylmuramoyl-L-alanyl-gamma-D-glutamyl-meso-2,6-diaminopimelate (R02788, EC 6.3.2.13). Catalysed by UDP-N-acetylmuramoyl-L-alanyl-D-glutamate--2,6-diaminopimelate ligase: Q31a_54250.
- UDP-N-acetyl-3-(1-carboxyvinyl)-D-glucosamine => UDP-N-acetylmuramate. UDP-N-acetylmuramate + NADP+ <=> UDP-N-acetyl-3-(1-carboxyvinyl)-D-glucosamine + NADPH + H+ (R03192, EC 1.3.1.98). Catalysed by UDP-N-acetylmuramate dehydrogenase: murB.
- D-Alanine <=> D-Alanyl-D-alanine. ATP + 2 D-Alanine <=> ADP + Orthophosphate + D-Alanyl-D-alanine (R01150, EC 6.3.2.4). Catalysed by D-alanine-D-alanine ligase: Q31a_54800.
- trans,trans-Farnesyl diphosphate => di-trans,poly-cis-Undecaprenyl diphosphate. trans,trans-Farnesyl diphosphate + 8 Isopentenyl diphosphate <=> di-trans,poly-cis-Undecaprenyl diphosphate + 8 Diphosphate (R06447, EC 2.5.1.31). Catalysed by undecaprenyl diphosphate synthase: Q31a_33610.
- di-trans,poly-cis-Undecaprenyl diphosphate => di-trans,poly-cis-Undecaprenyl phosphate. di-trans,poly-cis-Undecaprenyl diphosphate + H2O <=> di-trans,poly-cis-Undecaprenyl phosphate + Orthophosphate (R05627, EC 3.6.1.27). Catalysed by undecaprenyl-diphosphatase: uppP (Q31a_64330).

Other genes on the map
- dacC (Q31a_46150): D-alanyl-D-alanine carboxypeptidase DacC precursor [K07258; EC 3.4.16.4]
- dac (Q31a_49510): D-alanyl-D-alanine carboxypeptidase precursor [K07259; EC 3.4.16.4, 3.4.21.-]

Name of this pathway: Peptidoglycan biosynthesis - Aureliella helgolandensis
KEGG pathway ahel00550
Class: Metabolism > Glycan biosynthesis and metabolism

Peptidoglycan is a macromolecule made of long aminosugar strands cross-linked by short peptides. It forms the cell wall in bacteria surrounding the cytoplasmic membrane. The glycan strands are typically comprised of repeating N-acetylglucosamine (GlcNAc) and N-acetylmuramic acid (MurNAc) disaccharides. Each MurNAc is linked to a peptide of three to five amino acid residues. Disaccharide subunits are first assembled on the cytoplasmic side of the bacterial membrane on a polyisoprenoid anchor (lipid I and II). Polymerization of disaccharide subunits by transglycosylases and cross-linking of glycan strands by transpeptidases occur on the other side of the membrane. Bacterial cell wall biosynthesis inhibitors form a major class of antibiotics.
